Organism: Scleroderma citrinum Foug A. Proteins placed by automatic annotation (unreviewed entries).

Sub-pathway: CDP-diacylglycerol from sn-glycerol 3-phosphate
Step 3 of 3: phosphatidate cytidylyltransferase (EC 2.7.7.41). Genes: SCLCIDRAFT_19537 (A0A0C3EAK5)
  a 1,2-diacyl-sn-glycero-3-phosphate + CTP + H(+) = a CDP-1,2-diacyl-sn-glycerol + diphosphate [RHEA:16229]

Not placed at a step:
Other members. Genes: SCLCIDRAFT_1223480 (A0A0C2YSP8)

Pathway: CDP-diacylglycerol biosynthesis (phospholipid metabolism) in Scleroderma citrinum Foug A.
